# Phytohormone action > abscisic acid > perception and signalling > receptor activities

Organism: Trochodendron aralioides
Source: MapMan bin assignment (PLAZA 5.0)

Phytohormone action > abscisic acid > perception and signalling > receptor activities > cytoplasm-localized receptor complex (17):
TAR375G0406, TAR629G1110, TAR636G0968, TAR629G0411, TAR633G1650, TAR627G0986, TAR626G0110, TAR213G0001, TAR383G0220, TAR375G0044, TAR636G0112, TAR626G1144, TAR624G0449, TAR413G0003, TAR629G3111, TAR627G0023, TAR626G0783

Phytohormone action > abscisic acid > perception and signalling > receptor activities > recruitment factor (CAR) (4):
TAR371G0243, TAR371G0738, TAR374G1640, TAR622G0176

Phytohormone action > abscisic acid > perception and signalling > receptor activities > regulatory phosphatase positive regulator (EAR1) (2):
TAR636G2506, TAR623G1713

Phytohormone action > abscisic acid > perception and signalling > receptor activities > plasma membrane-localized receptor (GTG) (1):
TAR629G1612

Identifier: 11.1.2.1
Parent bin: Phytohormone action > abscisic acid > perception and signalling
Child terms with annotated genes: Phytohormone action > abscisic acid > perception and signalling > receptor activities > cytoplasm-localized receptor complex (17); Phytohormone action > abscisic acid > perception and signalling > receptor activities > recruitment factor (CAR) (4); Phytohormone action > abscisic acid > perception and signalling > receptor activities > regulatory phosphatase positive regulator (EAR1) (2); Phytohormone action > abscisic acid > perception and signalling > receptor activities > plasma membrane-localized receptor (GTG) (1)
